Pectobacterium carotovorum PCC27

Carbohydrate-active enzymes of this genome, by CAZy family (locus or protein name [GenBank protein]).
Taxonomy ID: 554
Lineage: cellular organisms; Bacteria; Pseudomonadati; Pseudomonadota; Gammaproteobacteria; Enterobacterales; Pectobacteriaceae; Pectobacterium
Glycoside Hydrolases (GH) in 55 proteins; GlycosylTransferases (GT) in 35 proteins; Polysaccharide Lyases (PL) in 16 proteins; Carbohydrate Esterases (CE) in 6 proteins; Carbohydrate-Binding Modules (CBM) in 11 proteins

GH1 (10): ACI65L_001416 [XKS45421.1]; ACI65L_004245 [XKS48151.1]; ACI65L_002126 [XKS46108.1]; ACI65L_001992 [XKS45978.1]; ACI65L_003268 (AscB) [XKS47222.1]; ACI65L_001208 (AscB) [XKS45223.1]; ACI65L_002840 [XKS46805.1]; ACI65L_000643 [XKS44683.1]; ACI65L_000665 [XKS44705.1]; ACI65L_002012 [XKS45998.1]
GH2 (1): ACI65L_002029 [XKS46013.1]
GH3 (2): ACI65L_002248 (BglX) [XKS46226.1]; ACI65L_003318 (NagZ) [XKS47271.1]
GH4 (1): ACI65L_003831 [XKS47771.1]
GH5+CBM3 (1): ACI65L_003078 [XKS47038.1]
GH8 (1): ACI65L_000703 (BcsZ) [XKS44741.1]
GH12 (1): ACI65L_002204 [XKS46182.1]
GH13 (1): ACI65L_003603 (TreC) [XKS47547.1]
GH23 (4): ACI65L_003865 (MltF) [XKS47805.1]; ACI65L_001542 (MltC) [XKS45544.1]; ACI65L_002260 [XKS46238.1]; ACI65L_000019 (SltY) [XKS44087.1]
GH23+CBM50+CBM50 (1): ACI65L_003958 (MltD) [XKS47888.1]
GH24 (3): ACI65L_003492 [XKS47442.1]; ACI65L_001247 [XKS45260.1]; ACI65L_002325 [XKS46299.1]
GH28 (4): ACI65L_003706 [XKS47649.1]; ACI65L_001664 [XKS45662.1]; ACI65L_004154 [XKS48060.1]; ACI65L_001762 [XKS45759.1]
GH31 (1): ACI65L_003090 [XKS47050.1]
GH32 (1): ACI65L_000993 [XKS45015.1]
GH33 (1): ACI65L_004305 [XKS48210.1]
GH36 (1): ACI65L_001307 [XKS45316.1]
GH42 (1): ACI65L_003772 [XKS47713.1]
GH43 (1): ACI65L_004339 [XKS48242.1]
GH43+CBM91 (1): ACI65L_004391 [XKS48294.1]
GH53 (1): ACI65L_003771 [XKS47712.1]
GH53+CBM13 (1): ACI65L_001410 [XKS45415.1]
GH73 (1): ACI65L_003422 (FlgJ) [XKS47373.1]
GH77 (1): ACI65L_000260 (MalQ) [XKS44317.1]
GH102 (1): ACI65L_001585 (MltA) [XKS45583.1]
GH103 (2): ACI65L_001652 (MltB) [XKS45650.1]; ACI65L_003532 [XKS47476.1]
GH105 (2): ACI65L_004161 [XKS48067.1]; ACI65L_004289 [XKS48194.1]
GH186 (1): ACI65L_003353 [XKS47306.1]
GHnc (4): ACI65L_003396 [XKS47347.1]; ACI65L_003181 [XKS47138.1]; ACI65L_002170 [XKS46149.1]; ACI65L_003397 [XKS47348.1]
GT2 (8): ACI65L_000426 [XKS44472.1]; ACI65L_003736 (ArnC) [XKS47677.1]; ACI65L_003352 (MdoH) [XKS47305.1]; ACI65L_001524 [XKS45529.1]; ACI65L_001972 [XKS45958.1]; ACI65L_000423 [XKS44469.1]; ACI65L_000705 (BcsA) [XKS44743.1]; ACI65L_001982 [XKS45968.1]
GT4 (5): ACI65L_001526 [XKS45531.1]; ACI65L_001977 [XKS45963.1]; ACI65L_001975 [XKS45961.1]; ACI65L_001976 [XKS45962.1]; ACI65L_001525 [XKS45530.1]
GT5 (1): ACI65L_000267 (GlgA) [XKS44324.1]
GT9 (3): ACI65L_000421 (RfaQ) [XKS44467.1]; ACI65L_000420 (RfaC) [XKS44466.1]; ACI65L_000419 (RfaF) [XKS44465.1]
GT19 (1): ACI65L_001627 (LpxB) [XKS45625.1]
GT26 (1): ACI65L_000329 (RffM) [XKS44382.1]
GT28 (1): ACI65L_004361 (MurG) [XKS48264.1]
GT30 (1): ACI65L_000424 (WaaA) [XKS44470.1]
GT35 (2): ACI65L_000261 (MalP) [XKS44318.1]; ACI65L_000266 (GlgP) [XKS44323.1]
GT41 (1): ACI65L_003400 [XKS47351.1]
GT51 (3): ACI65L_000946 (MtgA) [XKS44969.1]; ACI65L_003928 (MrcB) [XKS47859.1]; ACI65L_000220 (MrcA) [XKS44277.1]
GT56 (1): ACI65L_000331 [XKS44384.1]
GT81 (1): ACI65L_002779 [XKS46744.1]
GT83 (1): ACI65L_003733 (ArnT) [XKS47674.1]
GT84+GH189+GH94 (1): ACI65L_003453 [XKS47404.1]
GT119 (2): ACI65L_004362 (FtsW) [XKS48265.1]; ACI65L_001837 (MrdB) [XKS45834.1]
GT120 (1): ACI65L_000330 (WzyE) [XKS44383.1]
GT121 (1): ACI65L_000422 [XKS44468.1]
PL1 (6): ACI65L_000192 [XKS44249.1]; ACI65L_002038 [XKS46022.1]; ACI65L_003707 [XKS47650.1]; ACI65L_000189 [XKS44246.1]; ACI65L_000190 [XKS44247.1]; ACI65L_000191 [XKS44248.1]
PL2 (2): ACI65L_002634 [XKS46604.1]; ACI65L_002874 [XKS46839.1]
PL3 (2): ACI65L_002885 [XKS46850.1]; ACI65L_001663 [XKS45661.1]
PL4 (1): ACI65L_001367 [XKS45375.1]
PL9 (2): ACI65L_000597 [XKS44638.1]; ACI65L_002497 [XKS46469.1]
PL22 (1): ACI65L_002609 [XKS46579.1]
PL26 (1): ACI65L_000773 [XKS44810.1]
PL38 (1): ACI65L_000947 [XKS44970.1]
CE4 (1): ACI65L_001342 (PuuE) [XKS45350.1]
CE8 (2): ACI65L_000470 [XKS44516.1]; ACI65L_003859 [XKS47799.1]
CE9 (1): ACI65L_001865 (NagA) [XKS45856.1]
CE11 (1): ACI65L_004355 (LpxC) [XKS48258.1]
CE12 (1): ACI65L_003858 [XKS47798.1]
CBM32 (1): ACI65L_001278 [XKS45290.1]
CBM48+GH13 (2): ACI65L_000269 (GlgX) [XKS44326.1]; ACI65L_000270 (GlgB) [XKS44327.1]
CBM50 (2): ACI65L_004127 (NlpD) [XKS48033.1]; ACI65L_002557 (MepM) [XKS46527.1]
CBM50+CBM50 (1): ACI65L_000055 (AmiB) [XKS44123.1]
CBM63 (1): ACI65L_002799 [XKS46764.1]